Organism: Liquorilactobacillus mali KCTC 3596 = DSM 20444. Proteins placed by automatic annotation (unreviewed entries).

Member: dTDP-4-dehydrorhamnose 3,5-epimerase (EC 5.1.3.13). Genes: FD00_GL002136 (J0L5D4)
  dTDP-4-dehydro-6-deoxy-alpha-D-glucose = dTDP-4-dehydro-beta-L-rhamnose [RHEA:16969]
Other members. Genes: FD00_GL002134 (J1F2K1)

Pathway: dTDP-L-rhamnose biosynthesis (carbohydrate biosynthesis) in Liquorilactobacillus mali KCTC 3596 = DSM 20444.
